A KEGG organism pathway
Organism: Gasterosteus aculeatus (three-spined stickleback) (Eukaryotes > Animals > Fishes > other Teleostei)
Projected from a reference pathway through KEGG orthologs, so not all of it need apply to this organism.

Reaction sequence 1:
1. Acyl-CoA + Acetyl-CoA => 3-Oxoacyl-CoA. Acyl-CoA + Acetyl-CoA <=> CoA + 3-Oxoacyl-CoA (R00391, EC 2.3.1.16). Catalysed by acetyl-CoA acyltransferase 2: acaa2 (120831083); acetyl-CoA acyltransferase: hadhb (120807880).
2. 3-Oxoacyl-CoA <=> (3S)-3-Hydroxyacyl-CoA. (3S)-3-Hydroxyacyl-CoA + NAD+ <=> 3-Oxoacyl-CoA + NADH + H+ (R01778, EC 1.1.1.211, 1.1.1.35). Catalysed by 3-hydroxyacyl-CoA dehydrogenase: hadh (120825745); enoyl-CoA hydratase / long-chain 3-hydroxyacyl-CoA dehydrogenase: hadhab (120833269).
3. (3S)-3-Hydroxyacyl-CoA <=> trans-2,3-Dehydroacyl-CoA. (3S)-3-Hydroxyacyl-CoA <=> trans-2,3-Dehydroacyl-CoA + H2O (R02685, EC 4.2.1.17). Catalysed by enoyl-CoA hydratase: echs1 (120820264); enoyl-CoA hydratase / long-chain 3-hydroxyacyl-CoA dehydrogenase: hadhab.
4. trans-2,3-Dehydroacyl-CoA => Acyl-CoA. Acyl-CoA + NADP+ <=> trans-2,3-Dehydroacyl-CoA + NADPH + H+ (R07162, EC 1.3.1.38). Catalysed by mitochondrial enoyl-[acyl-carrier protein] reductase / trans-2-enoyl-CoA reductase: mecr (120810148).
5. From the substrate of step 1: Butanoyl-CoA + Acetyl-CoA => 3-Oxohexanoyl-CoA. Acetyl-CoA + Butanoyl-CoA <=> CoA + 3-Oxohexanoyl-CoA (R01177, EC 2.3.1.16). Catalysed by acetyl-CoA acyltransferase 2: acaa2; acetyl-CoA acyltransferase: hadhb.
6. 3-Oxohexanoyl-CoA <=> (S)-Hydroxyhexanoyl-CoA. (S)-Hydroxyhexanoyl-CoA + NAD+ <=> 3-Oxohexanoyl-CoA + NADH + H+ (R04748, EC 1.1.1.211, 1.1.1.35). Catalysed by 3-hydroxyacyl-CoA dehydrogenase: hadh; enoyl-CoA hydratase / long-chain 3-hydroxyacyl-CoA dehydrogenase: hadhab.
7. (S)-Hydroxyhexanoyl-CoA <=> trans-Hex-2-enoyl-CoA. (S)-Hydroxyhexanoyl-CoA <=> trans-Hex-2-enoyl-CoA + H2O (R04749, EC 4.2.1.17). Catalysed by enoyl-CoA hydratase: echs1; enoyl-CoA hydratase / long-chain 3-hydroxyacyl-CoA dehydrogenase: hadhab.
8. trans-Hex-2-enoyl-CoA => Hexanoyl-CoA. trans-Hex-2-enoyl-CoA + NADPH + H+ <=> Hexanoyl-CoA + NADP+ (R06985, EC 1.3.1.38). Catalysed by mitochondrial enoyl-[acyl-carrier protein] reductase / trans-2-enoyl-CoA reductase: mecr.
9. Hexanoyl-CoA + Acetyl-CoA => 3-Oxooctanoyl-CoA. Hexanoyl-CoA + Acetyl-CoA <=> CoA + 3-Oxooctanoyl-CoA (R04747, EC 2.3.1.16). Catalysed by acetyl-CoA acyltransferase 2: acaa2; acetyl-CoA acyltransferase: hadhb.
10. 3-Oxooctanoyl-CoA <=> (S)-3-Hydroxyoctanoyl-CoA. (S)-3-Hydroxyoctanoyl-CoA + NAD+ <=> 3-Oxooctanoyl-CoA + NADH + H+ (R04745, EC 1.1.1.211, 1.1.1.35). Catalysed by 3-hydroxyacyl-CoA dehydrogenase: hadh; enoyl-CoA hydratase / long-chain 3-hydroxyacyl-CoA dehydrogenase: hadhab.
11. (S)-3-Hydroxyoctanoyl-CoA <=> trans-Oct-2-enoyl-CoA. (S)-3-Hydroxyoctanoyl-CoA <=> trans-Oct-2-enoyl-CoA + H2O (R04746, EC 4.2.1.17). Catalysed by enoyl-CoA hydratase: echs1; enoyl-CoA hydratase / long-chain 3-hydroxyacyl-CoA dehydrogenase: hadhab.
12. trans-Oct-2-enoyl-CoA => Octanoyl-CoA. Octanoyl-CoA + NADP+ <=> trans-Oct-2-enoyl-CoA + NADPH + H+ (R03776, EC 1.3.1.38). Catalysed by mitochondrial enoyl-[acyl-carrier protein] reductase / trans-2-enoyl-CoA reductase: mecr.
13. Octanoyl-CoA + Acetyl-CoA => 3-Oxodecanoyl-CoA. Octanoyl-CoA + Acetyl-CoA <=> CoA + 3-Oxodecanoyl-CoA (R03778, EC 2.3.1.16). Catalysed by acetyl-CoA acyltransferase 2: acaa2; acetyl-CoA acyltransferase: hadhb.
14. 3-Oxodecanoyl-CoA <=> (S)-Hydroxydecanoyl-CoA. (S)-Hydroxydecanoyl-CoA + NAD+ <=> 3-Oxodecanoyl-CoA + NADH + H+ (R04743, EC 1.1.1.211, 1.1.1.35). Catalysed by 3-hydroxyacyl-CoA dehydrogenase: hadh; enoyl-CoA hydratase / long-chain 3-hydroxyacyl-CoA dehydrogenase: hadhab.
15. (S)-Hydroxydecanoyl-CoA <=> trans-Dec-2-enoyl-CoA. (S)-Hydroxydecanoyl-CoA <=> trans-Dec-2-enoyl-CoA + H2O (R04744, EC 4.2.1.17). Catalysed by enoyl-CoA hydratase: echs1; enoyl-CoA hydratase / long-chain 3-hydroxyacyl-CoA dehydrogenase: hadhab.
16. trans-Dec-2-enoyl-CoA => Decanoyl-CoA. Decanoyl-CoA + NADP+ <=> trans-Dec-2-enoyl-CoA + NADPH + H+ (R04753, EC 1.3.1.38). Catalysed by mitochondrial enoyl-[acyl-carrier protein] reductase / trans-2-enoyl-CoA reductase: mecr.
17. Decanoyl-CoA + Acetyl-CoA => 3-Oxododecanoyl-CoA. Decanoyl-CoA + Acetyl-CoA <=> CoA + 3-Oxododecanoyl-CoA (R04742, EC 2.3.1.16). Catalysed by acetyl-CoA acyltransferase 2: acaa2; acetyl-CoA acyltransferase: hadhb.
18. 3-Oxododecanoyl-CoA <=> (S)-3-Hydroxydodecanoyl-CoA. (S)-3-Hydroxydodecanoyl-CoA + NAD+ <=> 3-Oxododecanoyl-CoA + NADH + H+ (R04741, EC 1.1.1.211, 1.1.1.35). Catalysed by 3-hydroxyacyl-CoA dehydrogenase: hadh; enoyl-CoA hydratase / long-chain 3-hydroxyacyl-CoA dehydrogenase: hadhab.
19. (S)-3-Hydroxydodecanoyl-CoA <=> 2-trans-Dodecenoyl-CoA. (S)-3-Hydroxydodecanoyl-CoA <=> 2-trans-Dodecenoyl-CoA + H2O (R04170, EC 4.2.1.17). Catalysed by enoyl-CoA hydratase: echs1; enoyl-CoA hydratase / long-chain 3-hydroxyacyl-CoA dehydrogenase: hadhab.
20. 2-trans-Dodecenoyl-CoA => Lauroyl-CoA. Lauroyl-CoA + NADP+ <=> 2-trans-Dodecenoyl-CoA + NADPH + H+ (R03856, EC 1.3.1.38). Catalysed by mitochondrial enoyl-[acyl-carrier protein] reductase / trans-2-enoyl-CoA reductase: mecr.
21. Lauroyl-CoA + Acetyl-CoA => 3-Oxotetradecanoyl-CoA. Lauroyl-CoA + Acetyl-CoA <=> CoA + 3-Oxotetradecanoyl-CoA (R03858, EC 2.3.1.16). Catalysed by acetyl-CoA acyltransferase 2: acaa2; acetyl-CoA acyltransferase: hadhb.
22. 3-Oxotetradecanoyl-CoA <=> (S)-3-Hydroxytetradecanoyl-CoA. (S)-3-Hydroxytetradecanoyl-CoA + NAD+ <=> 3-Oxotetradecanoyl-CoA + NADH (R04739, EC 1.1.1.211, 1.1.1.35). Catalysed by 3-hydroxyacyl-CoA dehydrogenase: hadh; enoyl-CoA hydratase / long-chain 3-hydroxyacyl-CoA dehydrogenase: hadhab.
23. (S)-3-Hydroxytetradecanoyl-CoA <=> trans-Tetradec-2-enoyl-CoA. (S)-3-Hydroxytetradecanoyl-CoA <=> trans-Tetradec-2-enoyl-CoA + H2O (R04740, EC 4.2.1.17). Catalysed by enoyl-CoA hydratase: echs1; enoyl-CoA hydratase / long-chain 3-hydroxyacyl-CoA dehydrogenase: hadhab.
24. trans-Tetradec-2-enoyl-CoA => Tetradecanoyl-CoA. Tetradecanoyl-CoA + NADP+ <=> trans-Tetradec-2-enoyl-CoA + NADPH + H+ (R03989, EC 1.3.1.38). Catalysed by mitochondrial enoyl-[acyl-carrier protein] reductase / trans-2-enoyl-CoA reductase: mecr.
25. Tetradecanoyl-CoA + Acetyl-CoA => 3-Oxopalmitoyl-CoA. Tetradecanoyl-CoA + Acetyl-CoA <=> CoA + 3-Oxopalmitoyl-CoA (R03991, EC 2.3.1.16). Catalysed by acetyl-CoA acyltransferase 2: acaa2; acetyl-CoA acyltransferase: hadhb.
26. 3-Oxopalmitoyl-CoA <=> (S)-3-Hydroxyhexadecanoyl-CoA. (S)-3-Hydroxyhexadecanoyl-CoA + NAD+ <=> 3-Oxopalmitoyl-CoA + NADH + H+ (R04737, EC 1.1.1.211, 1.1.1.35). Catalysed by 3-hydroxyacyl-CoA dehydrogenase: hadh; enoyl-CoA hydratase / long-chain 3-hydroxyacyl-CoA dehydrogenase: hadhab.
27. (S)-3-Hydroxyhexadecanoyl-CoA <=> trans-Hexadec-2-enoyl-CoA. (S)-3-Hydroxyhexadecanoyl-CoA <=> trans-Hexadec-2-enoyl-CoA + H2O (R04738, EC 4.2.1.17). Catalysed by enoyl-CoA hydratase: echs1; enoyl-CoA hydratase / long-chain 3-hydroxyacyl-CoA dehydrogenase: hadhab.
28. trans-Hexadec-2-enoyl-CoA => Palmitoyl-CoA. Palmitoyl-CoA + NADP+ <=> trans-Hexadec-2-enoyl-CoA + NADPH + H+ (R01278, EC 1.3.1.38). Catalysed by mitochondrial enoyl-[acyl-carrier protein] reductase / trans-2-enoyl-CoA reductase: mecr.

Further reactions:
Palmitoyl-CoA => Hexadecanoic acid. Palmitoyl-CoA + H2O <=> CoA + Hexadecanoic acid (R01274, EC 3.1.2.2, 3.1.2.22). Catalysed by acyl-coenzyme A thioesterase 1/2/4: acot20 (120807715), 120809805, 120814427, 120815719, 120815720, 120815721, 120815722, 120815723, 120815724, 120815726, 120815727, 120816355, 120816632, 120816633, 120818895; palmitoyl-protein thioesterase: 120810382, ppt1 (120826590), ppt2b (120826678); acyl-coenzyme A thioesterase 7: acot7 (120829582).
Malonyl-CoA + Very-long-chain acyl-CoA => Very-long-chain 3-oxoacyl-CoA. Very-long-chain acyl-CoA + Malonyl-CoA <=> Very-long-chain 3-oxoacyl-CoA + CO2 + CoA (R10825, EC 2.3.1.199). Catalysed by elongation of very long chain fatty acids protein 6: elovl6 (120817804), 120819601, 120820878; elongation of very long chain fatty acids protein 5: elovl5 (120820308); elongation of very long chain fatty acids protein 1: elovl1a (120815750), elovl1b (120824449); elongation of very long chain fatty acids protein 4: elovl4b (120808234), elovl4a (120810898), elovl8a (120816429), 120824450, 120824452; elongation of very long chain fatty acids protein 7: elovl7a (120830338).
Very-long-chain 3-oxoacyl-CoA => Very-long-chain (3R)-3-hydroxyacyl-CoA. Very-long-chain (3R)-3-hydroxyacyl-CoA + NADP+ <=> Very-long-chain 3-oxoacyl-CoA + NADPH + H+ (R10826, EC 1.1.1.330). Catalysed by 17beta-estradiol 17-dehydrogenase / very-long-chain 3-oxoacyl-CoA reductase: hsd17b12a (120809367), hsd17b12b (120810802), 120812780, hsd20b2 (120821946).
Very-long-chain (3R)-3-hydroxyacyl-CoA => Very-long-chain trans-2,3-dehydroacyl-CoA. Very-long-chain (3R)-3-hydroxyacyl-CoA <=> Very-long-chain trans-2,3-dehydroacyl-CoA + H2O (R10827, EC 4.2.1.134). Catalysed by very-long-chain (3R)-3-hydroxyacyl-CoA dehydratase: hacd3 (120809165), 120811006, hacd1 (120811603), hacd4 (120821491), hacd2 (120833975).
Very-long-chain trans-2,3-dehydroacyl-CoA => Long-chain acyl-CoA. Very-long-chain acyl-CoA + NADP+ <=> Very-long-chain trans-2,3-dehydroacyl-CoA + NADPH + H+ (R10828, EC 1.3.1.93). Catalysed by very-long-chain enoyl-CoA reductase: 120811678, tecrb (120825752), tecra (120827143).
Long-chain acyl-CoA => Long-chain fatty acid. Long-chain acyl-CoA + H2O <=> Long-chain fatty acid + CoA (R09450, EC 3.1.2.2). Catalysed by acyl-coenzyme A thioesterase 1/2/4: acot20, 120809805, 120814427, 120815719, 120815720, 120815721, 120815722, 120815723, 120815724, 120815726, 120815727, 120816355, 120816632, 120816633, 120818895; acyl-coenzyme A thioesterase THEM4: them4 (120810648); acyl-coenzyme A thioesterase 7: acot7; acyl-coenzyme A thioesterase MBLAC2: mblac2 (120830563).

Name of this pathway: Fatty acid elongation - Gasterosteus aculeatus (three-spined stickleback)
KEGG pathway gat00062
Class: Metabolism > Lipid metabolism

Modules complete in this genome:
Fatty acid elongation in endoplasmic reticulum (M00415)
Fatty acid elongation in mitochondria (M00085)
